# Butanoate metabolism - Halobaculum sp. CBA1158
KEGG pathway hacb00650
Organism: Halobaculum sp. CBA1158 (Prokaryotes > Archaea > Methanobacteriota > Halobaculum)
Genes are placed on KEGG's reference pathway by orthology. The organism may not use every step.
Class: Metabolism > Carbohydrate metabolism

[Reactions]
  Acetyl-CoA <=> Acetoacetyl-CoA. 2 Acetyl-CoA <=> CoA + Acetoacetyl-CoA (R00238, EC 2.3.1.9). Catalysed by acetyl-CoA C-acetyltransferase: Hbl1158_05355, Hbl1158_08590, Hbl1158_08940.
  Acetoacetyl-CoA + Acetyl-CoA => (S)-3-Hydroxy-3-methylglutaryl-CoA. (S)-3-Hydroxy-3-methylglutaryl-CoA + CoA <=> Acetyl-CoA + H2O + Acetoacetyl-CoA (R01978, EC 2.3.3.10). Catalysed by hydroxymethylglutaryl-CoA synthase: Hbl1158_07305, Hbl1158_08935.
  4-Aminobutanoate <=> Succinate semialdehyde. 4-Aminobutanoate + 2-Oxoglutarate <=> Succinate semialdehyde + L-Glutamate (R01648, EC 2.6.1.19). Catalysed by 4-aminobutyrate aminotransferase: Hbl1158_13290, Hbl1158_16080.
  Propan-2-ol <=> Acetone. Propan-2-ol + NAD+ <=> Acetone + NADH + H+ (R10703, EC 1.1.1.-). Catalysed by NAD+-dependent secondary alcohol dehydrogenase Adh1: Hbl1158_04870.
  Succinate <=> Fumarate. Quinone + Succinate <=> Hydroquinone + Fumarate (R02164, EC 1.3.5.1). Catalysed by succinate dehydrogenase flavoprotein subunit: Hbl1158_09780; succinate dehydrogenase iron-sulfur subunit: Hbl1158_09785; succinate dehydrogenase cytochrome b subunit: sdhC (Hbl1158_09795); succinate dehydrogenase membrane anchor subunit: Hbl1158_09790.
  Pyruvate => (S)-2-Acetolactate. (S)-2-Acetolactate + CO2 <=> 2 Pyruvate (R00226, EC 2.2.1.6). Catalysed by acetolactate synthase I/II/III large subunit: ilvB (Hbl1158_06940); acetolactate synthase I/III small subunit: ilvN (Hbl1158_06945).
  Pyruvate => Acetyl-CoA. 2 Reduced ferredoxin + Acetyl-CoA + CO2 + 2 H+ <=> 2 Oxidized ferredoxin + Pyruvate + CoA (R01196, EC 1.2.7.1, 1.2.7.11). Catalysed by pyruvate ferredoxin oxidoreductase alpha subunit: Hbl1158_10840; pyruvate ferredoxin oxidoreductase beta subunit: Hbl1158_10845; 2-oxoglutarate/2-oxoacid ferredoxin oxidoreductase subunit alpha: Hbl1158_05030; 2-oxoglutarate/2-oxoacid ferredoxin oxidoreductase subunit beta: Hbl1158_05025.
  Crotonoyl-CoA <=> (S)-3-Hydroxybutanoyl-CoA. (S)-3-Hydroxybutanoyl-CoA <=> Crotonoyl-CoA + H2O (R03026, EC 4.2.1.150). Catalysed by short-chain-enoyl-CoA hydratase: Hbl1158_11205, Hbl1158_15285.
  (S)-3-Hydroxybutanoyl-CoA <=> Acetoacetyl-CoA. (S)-3-Hydroxybutanoyl-CoA + NADP+ <=> Acetoacetyl-CoA + NADPH + H+ (R01976, EC 1.1.1.157). Catalysed by 3-hydroxybutyryl-CoA dehydrogenase: Hbl1158_11510, Hbl1158_11830.
  (R)-3-Hydroxybutanoyl-CoA <=> Crotonoyl-CoA. (R)-3-Hydroxybutanoyl-CoA <=> Crotonoyl-CoA + H2O (R03027, EC 4.2.1.55). Catalysed by 3-hydroxybutyryl-CoA dehydratase: Hbl1158_15670.
  2-Hydroxyglutarate <=> 2-Hydroxyglutaryl-CoA. Acetyl-CoA + 2-Hydroxyglutarate <=> Acetate + 2-Hydroxyglutaryl-CoA (R04000, EC 2.8.3.12). Catalysed by glutaconate CoA-transferase, subunit A: Hbl1158_15340; glutaconate CoA-transferase, subunit B: Hbl1158_15345.
